Pathway: Flagellar assembly - Sediminicoccus rosea
KEGG pathway srf02040
Organism: Sediminicoccus rosea (Prokaryotes > Bacteria > Alphaproteobacteria > Sediminicoccus)
The steps and any description are KEGG's general ones. This genome's genes are matched to them by orthology.
Class: Cellular Processes > Cell motility

[Genes]
  LHU95_08500: flagellar hook-basal body complex protein FliE [K02408]
  fliF (LHU95_02065): flagellar M-ring protein FliF [K02409]
  fliG (LHU95_02060): flagellar motor switch protein FliG [K02410]
  LHU95_11740: flagellar basal body-associated FliL family protein [K02415]
  fliM (LHU95_11745): flagellar motor switch protein FliM [K02416]
  fliN (LHU95_02055): flagellar motor switch protein FliN [K02417]
  LHU95_08480: hypothetical protein [K02418]
  fliP (LHU95_08475): flagellar type III secretion system pore protein FliP [K02419]
  fliQ (LHU95_08505): flagellar type III secretion system protein FliQ [K02420]
  LHU95_08510: flagellar biosynthetic protein FliR [K02421]
  flhA (LHU95_02045): flagellar biosynthesis protein FlhA [K02400]
  LHU95_08515: EscU/YscU/HrcU family type III secretion system export apparatus switch protein [K02401]
  flgA (LHU95_11725): flagellar basal body P-ring formation chaperone FlgA [K02386]
  LHU95_08490: flagellar basal body protein [K02387]
  flgC (LHU95_08495): flagellar basal body rod protein FlgC [K02388]
  LHU95_21925: hypothetical protein [K02389]
  flgE (LHU95_21915): flagellar hook protein FlgE [K02390]
  flgF (LHU95_11735): flagellar basal-body rod protein FlgF [K02391]
  flgG (LHU95_11730): flagellar basal-body rod protein FlgG [K02392]
  LHU95_11720: flagellar basal body L-ring protein FlgH [K02393]
  LHU95_14105: flagellar basal body P-ring protein FlgI [K02394]
  LHU95_14110: chemotaxis protein chel [K02395]
  LHU95_21910: flagellar basal body protein [K02396]
  LHU95_21905: hypothetical protein [K02397]
  motA (LHU95_19460): flagellar motor stator protein MotA [K02556]
  LHU95_19455: OmpA family protein [K02557]
  rpoD (LHU95_05270): RNA polymerase sigma factor RpoD [K03086]
  rpoN (LHU95_07995): RNA polymerase factor sigma-54 [K03092]
  LHU95_02050: sigma-54 dependent transcriptional regulator [K10943]
